MapMan bin: Protein homeostasis > ubiquitin-proteasome system > membrane-associated protein degradation > ER-associated protein degradation (ERAD) > delivery to proteasome > ubiquitin shuttling factor (RAD23)
Species: Helianthus annuus
Database: MapMan bin assignment (PLAZA 5.0)
Identifier: 19.2.4.2.4.1
Parent bin: Protein homeostasis > ubiquitin-proteasome system > membrane-associated protein degradation > ER-associated protein degradation (ERAD) > delivery to proteasome

Genes assigned to this bin (5):
- HanXRQChr16g0499511
- HanXRQChr15g0477171
- HanXRQChr09g0274271
- HanXRQChr17g0552171
- HanXRQChr17g0567641
